Pathway: Citrate cycle (TCA cycle) - Candidatus Bipolaricaulis anaerobius
KEGG pathway bana00020
Organism: Candidatus Bipolaricaulis anaerobius (Prokaryotes > Bacteria > Bacteria incertae sedis > Bipolaricaulis)
Projected from a reference pathway through KEGG orthologs, so not all of it need apply to this organism.
Class: Metabolism > Carbohydrate metabolism

Citrate cycle (TCA cycle, Krebs cycle) (module M00009, partly present)
1) Acetyl-CoA + Oxaloacetate <=> Citrate. Reaction R00351. No gene is listed for this step.
2) Citrate <=> Isocitrate. Citrate <=> cis-Aconitate + H2O (R01325, EC 4.2.1.3). Catalysed by aconitate hydratase: aco (BARAN1_0732). Then: Isocitrate <=> cis-Aconitate + H2O (R01900, EC 4.2.1.3). Catalysed by aconitate hydratase: aco. Alternatively: Citrate <=> Isocitrate (R01324, EC 4.2.1.3). Catalysed by aconitate hydratase: aco.
3) Isocitrate => 2-Oxoglutarate. Isocitrate + NADP+ <=> Oxalosuccinate + NADPH + H+ (R01899, EC 1.1.1.42). Catalysed by isocitrate dehydrogenase: icd (BARAN1_0734). Then: Oxalosuccinate <=> 2-Oxoglutarate + CO2 (R00268, EC 1.1.1.42). Catalysed by isocitrate dehydrogenase: icd. Alternatively: Isocitrate + NADP+ <=> 2-Oxoglutarate + CO2 + NADPH + H+ (R00267, EC 1.1.1.42). Catalysed by isocitrate dehydrogenase: icd. Alternatively: Isocitrate + NAD+ <=> 2-Oxoglutarate + CO2 + NADH + H+ (R00709, EC 1.1.1.41). Catalysed by isocitrate dehydrogenase (NAD+): IDH (BARAN1_0872).
4) 2-Oxoglutarate + Enzyme N6-(lipoyl)lysine => [Dihydrolipoyllysine-residue succinyltransferase] S-succinyldihydrolipoyllysine. Reaction R00621 then R03316 or R01700. No gene is listed for this step.
5) [Dihydrolipoyllysine-residue succinyltransferase] S-succinyldihydrolipoyllysine <=> Succinyl-CoA + Enzyme N6-(dihydrolipoyl)lysine. Reaction R02570. No gene is listed for this step.
6) Enzyme N6-(dihydrolipoyl)lysine <=> Enzyme N6-(lipoyl)lysine. Enzyme N6-(dihydrolipoyl)lysine + NAD+ <=> Enzyme N6-(lipoyl)lysine + NADH + H+ (R07618, EC 1.8.1.4). Catalysed by dihydrolipoyl dehydrogenase: lpd (BARAN1_0087).
Alternative to steps 4-5: 2-Oxoglutarate <=> Succinyl-CoA. 2 Reduced ferredoxin + Succinyl-CoA + CO2 + 2 H+ <=> 2 Oxidized ferredoxin + 2-Oxoglutarate + CoA (R01197, EC 1.2.7.11, 1.2.7.3). Catalysed by 2-oxoglutarate/2-oxoacid ferredoxin oxidoreductase subunit alpha: BARAN1_0522, vorB (BARAN1_1230), korA (BARAN1_0328); 2-oxoglutarate/2-oxoacid ferredoxin oxidoreductase subunit beta: korB (BARAN1_0523), korB (BARAN1_0327), vorA (BARAN1_1229); 2-oxoglutarate ferredoxin oxidoreductase subunit delta: vorD (BARAN1_1231), BARAN1_0329; 2-oxoglutarate ferredoxin oxidoreductase subunit gamma: korC (BARAN1_0339), vorC (BARAN1_1228).
7) Succinyl-CoA <=> Succinate. ATP + Succinate + CoA <=> ADP + Orthophosphate + Succinyl-CoA (R00405, EC 6.2.1.5). Catalysed by succinyl-CoA synthetase alpha subunit: sucD (BARAN1_0452); succinyl-CoA synthetase beta subunit: sucC (BARAN1_1034).
8) Succinate <=> Fumarate. Reaction R02164. No gene is listed for this step.
9) Fumarate <=> (S)-Malate. Reaction R01082. No gene is listed for this step.
10) (S)-Malate => Oxaloacetate. Reaction R00342 or R00361. No gene is listed for this step.

Further reactions
Pyruvate <=> Acetyl-CoA. 2 Reduced ferredoxin + Acetyl-CoA + CO2 + 2 H+ <=> 2 Oxidized ferredoxin + Pyruvate + CoA (R01196, EC 1.2.7.1, 1.2.7.11). Catalysed by pyruvate ferredoxin oxidoreductase alpha subunit: porA (BARAN1_1210); pyruvate ferredoxin oxidoreductase beta subunit: porB (BARAN1_1211); pyruvate ferredoxin oxidoreductase delta subunit: porD (BARAN1_1209); 2-oxoglutarate/2-oxoacid ferredoxin oxidoreductase subunit alpha: BARAN1_0522, vorB, korA; 2-oxoglutarate/2-oxoacid ferredoxin oxidoreductase subunit beta: korB, vorA.
Acetyl-CoA + Oxaloacetate <=> Citrate. ATP + Citrate + CoA <=> ADP + Orthophosphate + Acetyl-CoA + Oxaloacetate (R00352, EC 2.3.3.8). Catalysed by ATP citrate (pro-S)-lyase: aclA (BARAN1_0736); ATP-citrate lyase beta-subunit: aclB (BARAN1_0735).
Oxaloacetate => Phosphoenolpyruvate. ATP + Oxaloacetate <=> ADP + Phosphoenolpyruvate + CO2 (R00341, EC 4.1.1.49). Catalysed by phosphoenolpyruvate carboxykinase (ATP): pckA (BARAN1_0003).
